MapMan bin: Multi-process regulation > phosphatidylinositol and inositol phosphate system > degradation > phosphatidylinositol 3-phosphate phosphatase (MTM)
Species: Elaeis guineensis
Database: MapMan bin assignment (PLAZA 5.0)
Identifier: 27.5.2.6
Parent bin: Multi-process regulation > phosphatidylinositol and inositol phosphate system > degradation

Genes assigned to this bin (1):
- p5.00_sc00012_p0013
